Organism: Kushneria marisflavi SW32, genome GCF_002157205.1 (Gammaproteobacteria); 10 of 11 orthologous groups of one pathway present.

- Gdh, Glucose 1-dehydrogenase (COG1063; EC 1.1.1.47): B9H00_RS02255 (WP_086899291.1, 326 aa), B9H00_RS04540 (WP_086899662.1, 351 aa), B9H00_RS06120 (WP_086899906.1, 336 aa), B9H00_RS06830 (WP_086900020.1, 395 aa), B9H00_RS07070 (WP_086900057.1, 353 aa), B9H00_RS07130 (WP_086621563.1, 360 aa), B9H00_RS07850 (WP_086900191.1, 388 aa), B9H00_RS10810 (WP_086901831.1, 369 aa)
- Gld, Glucose 1-dehydrogenase (COG2303; EC 1.1.5.9): B9H00_RS15010 (WP_086901924.1, 567 aa)
- Gnl, Gluconolactonase (COG3386; EC 3.1.1.17): B9H00_RS01460 (WP_086899152.1, 311 aa), B9H00_RS03930 (WP_086899570.1, 290 aa), B9H00_RS05790 (WP_086899847.1, 339 aa), B9H00_RS12340 (WP_086901859.1, 362 aa)
- GntK, Gluconate kinase (COG3265; EC 2.7.1.12): B9H00_RS03955 (WP_086899573.1, 176 aa)
- GntF, Gluconate kinase (COG1070; EC 2.7.1.12): B9H00_RS11820 (WP_086900810.1, 500 aa)
- Gad, Gluconate dehydratase (COG4948; EC 4.2.1.39): B9H00_RS04750 (WP_086899675.1, 325 aa), B9H00_RS08795 (WP_086900345.1, 398 aa), B9H00_RS10110 (WP_086900552.1, 382 aa), B9H00_RS12890 (WP_086900980.1, 403 aa), B9H00_RS15700 (WP_086901440.1, 447 aa), B9H00_RS15735 (WP_086901447.1, 374 aa), B9H00_RS15760 (WP_086901452.1, 442 aa)
- CutA, Glyceraldehyde dehydrogenase large chain (COG1529; EC 1.2.99.8): B9H00_RS06060 (WP_236944369.1, 743 aa), B9H00_RS06075 (WP_086899898.1, 743 aa)
- CutB, Glyceraldehyde dehydrogenase medium chain (COG1319; EC 1.2.99.8): B9H00_RS06065 (WP_086899896.1, 327 aa), B9H00_RS06080 (WP_086899899.1, 329 aa)
- CutC, Glyceraldehyde dehydrogenase small chain (COG2080; EC 1.2.99.8): B9H00_RS06070 (WP_086899897.1, 225 aa), B9H00_RS06085 (WP_086899900.1, 197 aa)
- GarK, Glycerate 2-kinase (COG1929; EC 2.7.1.165): B9H00_RS05680 (WP_086901724.1, 377 aa)
Not found in this genome: GckA (COG2379)

Pathway or system: Non-phosphorylated Entner-Doudoroff pathway.
